Ligand: ENAM
Organism: Sus scrofa
Protein name: Enamelin

Receptors in cell-cell communication lists:
CD63: listed by ConnectomeDB2025; inferred from the human pair; PMID 17708745